AGORA2 Bifidobacterium asteroides DSM 20089: Histidine metabolism
Organism: Bifidobacterium asteroides DSM 20089
10 reactions and 11 genes.

1. ATP phosphoribosyltransferase, EC 2.4.2.17
   ATP + 5-Phospho-alpha-D-ribose 1-diphosphate => Diphosphate + 1-(5-Phosphoribosyl)-ATP  (cytosol)
   Genes: hisG

2. phosphoribosyl-ATP pyrophosphatase, EC 3.6.1.31
   H2O + 1-(5-Phosphoribosyl)-ATP => H+ + Diphosphate + 1-(5-Phosphoribosyl)-AMP  (cytosol)
   Genes: BA20089_RS02955 and hisI

3. phosphoribosyl-AMP cyclohydrolase, EC 3.5.4.19
   H2O + 1-(5-Phosphoribosyl)-AMP => 1-(5-Phosphoribosyl)-5-[(5-phosphoribosylamino)methylideneamino]imidazole-4-carboxamide  (cytosol)
   Genes: BA20089_RS02955 and hisI

4. 1-(5-phosphoribosyl)-5-[(5-phosphoribosylamino)methylideneamino)imidazole-4-carboxamide isomerase, EC 5.3.1.16
   1-(5-Phosphoribosyl)-5-[(5-phosphoribosylamino)methylideneamino]imidazole-4-carboxamide <=> 5-[(5-phospho-1-deoxyribulos-1-ylamino)methylideneamino]-1-(5-phosphoribosyl)imidazole-4-carboxamide  (cytosol)
   Genes: priA

5. Imidazole-glycerol-3-phosphate synthase, EC 2.4.2.-
   L-glutamine + 5-[(5-phospho-1-deoxyribulos-1-ylamino)methylideneamino]-1-(5-phosphoribosyl)imidazole-4-carboxamide => 5-Amino-1-(5-Phospho-D-ribosyl)imidazole-4-carboxamide + D-erythro-1-(Imidazol-4-yl)glycerol 3-phosphate + L-glutamate + H+  (cytosol)
   Genes: hisF and hisH

6. imidazoleglycerol-phosphate dehydratase, EC 4.2.1.19
   D-erythro-1-(Imidazol-4-yl)glycerol 3-phosphate => H2O + 3-(Imidazol-4-yl)-2-oxopropyl phosphate  (cytosol)
   Genes: hisB

7. Histidinol-phosphate aminotransferase (EC 2.6.1.9)
   2-Oxoglutarate + L-Histidinol phosphate <=> L-glutamate + 3-(Imidazol-4-yl)-2-oxopropyl phosphate  (cytosol)
   Genes: BA20089_RS01830 and BA20089_RS06265

8. histidinol-phosphatase, EC 3.1.3.15
   H2O + L-Histidinol phosphate => L-Histidinol + phosphate  (cytosol)
   Genes: hisN

9. L-histidinol:NAD+ oxidoreductase
   L-Histidinol + NAD+ <=> H+ + L-Histidinal + NADH  (cytosol)
   Genes: hisD

10. L-histidinal:NAD+ oxidoreductase
   H2O + L-Histidinal + NAD+ => 2 H+ + L-histidine + NADH  (cytosol)
   Genes: hisD

Genes: hisG, hisD, hisN, BA20089_RS01830, BA20089_RS06265, hisF, hisH, hisB, BA20089_RS02955, hisI, priA